Malonyl-CoA biosynthesis in Streptomyces griseomycini

Class: Lipid metabolism. Proteins placed by automatic annotation (unreviewed entries).

Sub-pathway: malonyl-CoA from acetyl-CoA
Step 1 of 1: acetyl-CoA carboxytransferase (EC 2.1.3.15). Genes: FHS37_000663 (A0A7W7LV50)
  N(6)-carboxybiotinyl-L-lysyl-[protein] + acetyl-CoA = N(6)-biotinyl-L-lysyl-[protein] + malonyl-CoA [RHEA:54728]
